Nitrogen metabolism - Clostridium butyricum
KEGG pathway cbut00910
Organism: Clostridium butyricum (Prokaryotes > Bacteria > Clostridia > Clostridium)
Projected from a reference pathway through KEGG orthologs, so not all of it need apply to this organism.
Class: Metabolism > Energy metabolism

[Reactions]
  Nitrogen => Ammonia. 16 ATP + Nitrogen + 8 Reduced ferredoxin + 8 H+ + 16 H2O <=> 16 Orthophosphate + 16 ADP + 8 Oxidized ferredoxin + 2 Ammonia + Hydrogen (R05185, EC 1.18.6.1). Catalysed by nitrogenase molybdenum-iron protein alpha chain: ATN24_18590; nitrogenase iron protein NifH: nifH (ATN24_18575); nitrogenase molybdenum-iron protein beta chain: ATN24_18595.
  Ammonia => L-Glutamine. ATP + L-Glutamate + Ammonia <=> ADP + Orthophosphate + L-Glutamine (R00253, EC 6.3.1.2). Catalysed by glutamine synthetase: ATN24_09110, ATN24_01665, ATN24_06335.
  L-Glutamate <=> Ammonia. L-Glutamate + NADP+ + H2O <=> 2-Oxoglutarate + Ammonia + NADPH + H+ (R00248, EC 1.4.1.13, 1.4.1.4). Catalysed by glutamate dehydrogenase (NADP+): ATN24_04760; glutamate synthase (NADPH) large chain: ATN24_06345; glutamate synthase (NADPH) small chain: ATN24_06350, ATN24_00780, ATN24_05450, ATN24_05980, ATN24_06025.
  L-Glutamine => L-Glutamate. 2 L-Glutamate + NADP+ <=> L-Glutamine + 2-Oxoglutarate + NADPH + H+ (R00114, EC 1.4.1.13). Catalysed by glutamate synthase (NADPH) large chain: ATN24_06345; glutamate synthase (NADPH) small chain: ATN24_06350, ATN24_00780, ATN24_05450, ATN24_05980, ATN24_06025.
  CO2 => HCO3-. HCO3- + H+ <=> CO2 + H2O (R10092, EC 4.2.1.1). Catalysed by carbonic anhydrase: ATN24_02910.
  Hydroxylamine => Ammonia. Ammonia + NAD+ + H2O <=> Hydroxylamine + NADH + H+ (R00143, EC 1.7.99.1). Catalysed by hydroxylamine reductase: ATN24_19595, ATN24_05515.
  2-Nitropropane => Nitrite. Ethylnitronate + Oxygen + Reduced FMN <=> Acetaldehyde + Nitrite + FMN + H2O (R00025, EC 1.13.12.16). Catalysed by nitronate monooxygenase: ATN24_04020.

[Modules complete in this genome]
  Nitrogen fixation, nitrogen => ammonia (M00175)
